Organism: Solanum lycopersicum
Source: MapMan bin assignment (MapMan store resource 539)

Genes assigned to this bin (1):
- Solyc07g053440

MapMan bin: RNA biosynthesis > transcriptional regulation > transcriptional repression > transcriptional co-repressor (ECAP)
Identifier: 15.5.51.2
Parent bin: RNA biosynthesis > transcriptional regulation > transcriptional repression
